# Biosynthesis of unsaturated fatty acids - Janthinobacterium tructae
KEGG pathway jas01040
Organism: Janthinobacterium tructae (Prokaryotes > Bacteria > Betaproteobacteria > Janthinobacterium)
Derived from the reference map by orthology, which does not show that the pathway is active here.
Class: Metabolism > Lipid metabolism

[Reactions]
- Palmitoyl-CoA => Hexadecanoic acid. Palmitoyl-CoA + H2O <=> CoA + Hexadecanoic acid (R01274, EC 3.1.2.2, 3.1.2.-). Catalysed by acyl-CoA thioesterase I: FJQ89_03975; acyl-CoA thioesterase: FJQ89_16870.
- Stearoyl-CoA => Oleoyl-CoA. Stearoyl-CoA + 2 Ferrocytochrome b5 + Oxygen + 2 H+ <=> Oleoyl-CoA + 2 Ferricytochrome b5 + 2 H2O (R02222, EC 1.14.19.1). Catalysed by stearoyl-CoA desaturase (Delta-9 desaturase): FJQ89_13120.
- Palmitoyl-CoA => Palmitoleoyl-CoA. Palmitoyl-CoA + 2 Ferrocytochrome b5 + Oxygen + 2 H+ <=> Palmitoleoyl-CoA + 2 Ferricytochrome b5 + 2 H2O (R12173, EC 1.14.19.1). Catalysed by stearoyl-CoA desaturase (Delta-9 desaturase): FJQ89_13120.
